A KEGG organism pathway
Organism: Chitinirhabdus sediminis (Prokaryotes > Bacteria > Betaproteobacteria > Chitinirhabdus)
Derived from the reference map by orthology, which does not show that the pathway is active here.
Only part of this genome's gene assignments is listed here.

## Genes
* rpoN (ACTSKR_15730): RNA polymerase sigma-54 factor [K03092]

Name of this pathway: Flagellar assembly - Chitinirhabdus sediminis
KEGG pathway cses02040
Class: Cellular Processes > Cell motility
